AGORA2 Bradyrhizobium japonicum USDA 110: Valine, leucine, and isoleucine metabolism
Organism: Bradyrhizobium japonicum USDA 110
46 reactions and 75 genes.

reaction | equation | compartment | EC | gene rule | PMID
(S)-2-methylbutanoyl-CoA:enzyme N6-(dihydrolipoyl)lysine S-(2-methylbutanoyl)transferase | 2-methylbutanoyl-CoA(4-) + dihydrolipoamide <-> S-(2-Methylbutanoyl)-dihydrolipoamide + CoA | cytosol | 2.3.1.168 | AAV28_RS28600 | -
3-methylbutanoyl-CoA:enzyme N6-(dihydrolipoyl)lysine | dihydrolipoamide + Isovaleryl-CoA <-> S-(2-Methylbutanoyl)-dihydrolipoamide + CoA | cytosol | 2.3.1.168 | AAV28_RS28600 | -
LPAMMBT2 | 2-Methyl-1-hydroxybutyl-TPP + lipoamide <-> S-(2-Methylbutanoyl)-dihydrolipoamide + Thiamine diphosphate | cytosol | 1.2.4.4 | AAV28_RS28590 and AAV28_RS28595 | -
Branched-chain alpha-keto acid dehydrogenase, E1 component, beta subunit (EC 1.2.4.4) | 3-methyl-2-oxobutanoate + H+ + Thiamine diphosphate -> 2-Methyl-1-hydroxypropyl-TPP + CO2 | cytosol | 1.2.4.4 | AAV28_RS28595 and AAV28_RS28590 | -
LPAMMPT | 2-Methyl-1-hydroxypropyl-TPP + lipoamide <-> S-(2-Methylpropanoyl)-dihydrolipoamide + Thiamine diphosphate | cytosol | 1.2.4.4 | AAV28_RS28595 and AAV28_RS28590 | -
2-methylpropanoyl-coa[c]:enzyme N6-(dihydrolipoyl)lysine | dihydrolipoamide + isobutyryl-CoA(4-) <-> S-(2-Methylpropanoyl)-dihydrolipoamide + CoA | cytosol | 2.3.1.168 | AAV28_RS28600 | -
3 methyl 2 oxopentanoate decarboxylase | 3-methyl-2-oxopentanoate + H+ + Thiamine diphosphate -> 2-Methyl-1-hydroxybutyl-TPP + CO2 | cytosol | 1.2.4.4 | AAV28_RS28590 and AAV28_RS28595 | -
4-methyl-2-oxopentanoate decarboxylase | 4-methyl-2-oxopentanoate + H+ + Thiamine diphosphate -> 3-Methyl-1-hydroxybutyl-TPP + CO2 | cytosol | 1.2.4.4 | AAV28_RS28590 and AAV28_RS28595 | -
LPAMMBT | 3-Methyl-1-hydroxybutyl-TPP + lipoamide <-> S-(3-Methylbutanoyl)-dihydrolipoamide + Thiamine diphosphate | cytosol | 1.2.4.4 | AAV28_RS28595 and AAV28_RS28590 | -
(S)-2-Aceto-2-hydroxybutanoate pyruvate-lyase (carboxylating) | 2-Oxobutanoate + Hydroxy ethyl Thiamin diphosphate <-> (S)-2-Aceto-2-hydroxybutanoate + Thiamine diphosphate | cytosol | 2.2.1.6 | 224911.5.6648_7.peg or 224911.5.6651_6.peg | -
(S)-2-Aceto-2-hydroxybutanoate isomerase | (S)-2-Aceto-2-hydroxybutanoate <-> (R)-3-Hydroxy-3-methyl-2-oxopentanoate | cytosol | 1.1.1.86, 5.4.99.3 | ilvC [AAV28_RS29430] | -
(R)-2,3-Dihydroxy-3-methylpentanoate:NADP+ oxidoreductase | (R)-2,3-Dihydroxy-3-methylpentanoate + NADP+ <-> (R)-3-Hydroxy-3-methyl-2-oxopentanoate + H+ + NADPH | cytosol | 1.1.1.86 | ilvC [AAV28_RS29430] | -
ketol-acid reductoisomerase (2-Acetolactate) | (S)-2-Aceto-2-hydroxybutanoate + H+ + NADPH <-> (R)-2,3-Dihydroxy-3-methylpentanoate + NADP+ | cytosol | 1.1.1.86 | 224911.5.6472.peg | -
Dihydroxy-acid dehydratase (2,3-dihydroxy-3-methylpentanoate) | (R)-2,3-Dihydroxy-3-methylpentanoate -> 3-methyl-2-oxopentanoate + H2O | cytosol | 4.2.1.9 | 224911.5.2807.peg or 224911.5.381.peg or 224911.5.4836.peg or 224911.5.6218.peg | -
Isoleucine Transaminase | 2-Oxoglutarate + L-isoleucine <-> 3-methyl-2-oxopentanoate + L-glutamate | cytosol | 2.6.1.42 | 224911.5.223_18.peg or 224911.5.6418_18.peg or 224911.5.7678_18.peg | -
Leucine Transaminase | 2-Oxoglutarate + L-leucine <-> 4-methyl-2-oxopentanoate + L-glutamate | cytosol | 2.6.1.42, 2.6.1.6, 2.6.1.67 | 224911.5.223_18.peg or 224911.5.6418_18.peg or 224911.5.7678_18.peg | -
Valine Transaminase | 2-Oxoglutarate + L-valine <-> 3-methyl-2-oxobutanoate + L-glutamate | cytosol | 2.6.1.42, 2.6.1.6 | 224911.5.223_18.peg or 224911.5.6418_18.peg or 224911.5.7678_18.peg | -
3-methyl-2-oxobutanoate synthase | 3-Carboxy-3-hydroxy-4-methylpentanoate + CoA + H+ <-> 3-methyl-2-oxobutanoate + Acetyl-CoA + H2O | cytosol | 2.3.3.13, 4.1.3.12 | 224911.5.6575.peg | -
Valine-pyruvate aminotransferase, reversible | Pyruvate + L-valine <-> 3-methyl-2-oxobutanoate + L-alanine | cytosol | 2.6.1.66 | 224911.5.2584.peg or 224911.5.4324.peg | -
citramalate synthase | Acetyl-CoA + H2O + Pyruvate -> (R)-2-Methylmalate + CoA + H+ | cytosol | - | 224911.5.3784.peg | -
pyruvatethiamin diphosphate acetaldehydetransferase | H+ + Pyruvate + Thiamine diphosphate -> CO2 + Hydroxy ethyl Thiamin diphosphate | cytosol | 2.2.1.6 | (ilvN [AAV28_RS29450] and AAV28_RS29460) or (aceE [AAV28_RS15065] or AAV28_RS10585 or AAV28_RS43380) or (pdhA [AAV28_RS20640] and AAV28_RS20635) | -
2-Acetolactate pyruvate-lyase (carboxylating) | (S)-2-Acetolactate + Thiamine diphosphate <-> Hydroxy ethyl Thiamin diphosphate + Pyruvate | cytosol | 2.2.1.6 | 224911.5.6648_7.peg or 224911.5.6651_6.peg | -
Lipoamide synthase | S-Acetyldihydrolipoamide + Thiamine diphosphate -> Hydroxy ethyl Thiamin diphosphate + lipoamide | cytosol | 1.2.4.1 | (aceE [AAV28_RS15065] or AAV28_RS10585 or AAV28_RS43380) or (pdhA [AAV28_RS20640] and AAV28_RS20635) | -
(S)-2-methylbutanoyl-coa[c]:acceptor 2,3-oxidoreductase | 2-methylbutanoyl-CoA(4-) + FAD <-> 2-methylcrotonoyl-CoA(4-) + FADH2 | cytosol | 1.3.8.1, 1.3.8.7, 1.3.99.12 | AAV28_RS16280 | -
3-hydroxyisobutyryl-CoA hydrolase | (S)-3-Hydroxyisobutyryl-CoA + H2O -> 3-hydroxy-2-methylpropanoate + CoA + H+ | cytosol | 3.1.2.4 | AAV28_RS16285 | -
3 hydroxyisobutyrate dehydrogenase | 3-hydroxy-2-methylpropanoate + NAD+ -> 2-methyl-3-oxopropanoate + H+ + NADH | cytosol | 1.1.1.31 | (AAV28_RS45085 or AAV28_RS27380 or AAV28_RS03815 or AAV28_RS28545 or mmsB [AAV28_RS16290] or AAV28_RS09910) or (AAV28_RS36150 or AAV28_RS08555 or AAV28_RS03610 or AAV28_RS29760 or AAV28_RS02665) | -
methylmalonate-semialdehyde dehydrogenase | 2-methyl-3-oxopropanoate + CoA + NAD+ -> CO2 + NADH + Propanoyl-CoA | cytosol | 1.2.1.27 | mmsA [AAV28_RS07250] or AAV28_RS16275 | -
(S)-2-methylbutanoyl-CoA:oxygen 2,3-oxidoreductase | 2 2-methylbutanoyl-CoA(4-) + O2 -> 2 2-methylcrotonoyl-CoA(4-) + 2 H2O | cytosol | 1.3.8.1 | (AAV28_RS36040 or AAV28_RS36045) or (AAV28_RS28825 or AAV28_RS33260 or AAV28_RS25590 or AAV28_RS18700 or AAV28_RS39200 or AAV28_RS13760 or AAV28_RS30950 or AAV28_RS08545 or AAV28_RS01740) | -
3-Methylbutanoyl-CoA:(acceptor) 2,3-oxidoreductase | FAD + Isovaleryl-CoA <-> 3-methylbut-2-enoyl-CoA(4-) + FADH2 | cytosol | 1.3.8.4 | AAV28_RS28755 or AAV28_RS18700 | -
Methylcrotonyl-CoA carboxylase | 3-methylbut-2-enoyl-CoA(4-) + ATP + Bicarbonate <-> trans-3-methylglutaconyl-CoA(5-) + ADP + H+ + phosphate | cytosol | 6.4.1.4 | AAV28_RS18710 or (unknown gene and AAV28_RS18705) | -
(S)-3-Hydroxy-3-methylglutaryl-CoA hydro-lyase | Hydroxymethylglutaryl-CoA <-> trans-3-methylglutaconyl-CoA(5-) + H2O | cytosol | 4.2.1.18 | AAV28_RS28765 | -
acyl-CoA dehydrogenase (Isobutiryl-CoA) | 2 isobutyryl-CoA(4-) + O2 -> 2 2-Methylprop-2-enoyl-CoA + 2 H2O | cytosol | 1.3.8.1 | AAV28_RS30950 or AAV28_RS08545 or AAV28_RS01740 or AAV28_RS33260 or AAV28_RS28825 or AAV28_RS25590 or AAV28_RS18700 or AAV28_RS39200 or AAV28_RS13760 | -
2-Methylpropanoyl-coa[c]:(acceptor) 2,3-oxidoreductase | FAD + isobutyryl-CoA(4-) <-> 2-Methylprop-2-enoyl-CoA + FADH2 | cytosol | 1.3.8.1, 1.3.8.7, 1.3.99.12 | AAV28_RS16280 | -
dihydroxy-acid dehydratase (2,3-dihydroxy-3-methylbutanoate) | (R)-2,3-Dihydroxy-3-methylbutanoate -> 3-methyl-2-oxobutanoate + H2O | cytosol | 4.2.1.9 | 224911.5.2807.peg or 224911.5.381.peg or 224911.5.4836.peg or 224911.5.6218.peg | -
(2R,3S)-3-methylmalate:NAD+ oxidoreductase | D-erythro-3-Methylmalate + NAD+ -> 2-Oxobutanoate + CO2 + NADH | cytosol | - | 224911.5.2720.peg or 224911.5.2764.peg or 224911.5.421.peg or 224911.5.515.peg or 224911.5.6456.peg | -
3-isopropylmalate dehydrogenase (EC 1.1.1.85) | 3-Carboxy-2-hydroxy-4-methylpentanoate + NAD+ <-> 3-Carboxy-4-methyl-2-oxopentanoate + H+ + NADH | cytosol | 1.1.1.85 | 224911.5.2720.peg or 224911.5.2764.peg or 224911.5.421.peg or 224911.5.515.peg or 224911.5.6456.peg | -
2-Oxo-4-methyl-3-carboxypentanoate decarboxylation | 3-Carboxy-4-methyl-2-oxopentanoate + H+ -> 4-methyl-2-oxopentanoate + CO2 | cytosol | 1.1.1.85 | - | -
3-isopropylmalate dehydratase | 3-Carboxy-2-hydroxy-4-methylpentanoate <-> 2-Isopropylmaleate + H2O | cytosol | 4.2.1.33 | 224911.5.422_16.peg or 224911.5.423_15.peg or 224911.5.499_15.peg or 224911.5.506_16.peg | -
2-isopropylmalate hydratase | 2-Isopropylmaleate + H2O <-> 3-Carboxy-3-hydroxy-4-methylpentanoate | cytosol | 4.2.1.33 | 224911.5.422_16.peg or 224911.5.423_15.peg or 224911.5.499_15.peg or 224911.5.506_16.peg | -
ketol-acid reductoisomerase (2,3-dihydroxy-3-methylbutanoate) | (R)-2,3-Dihydroxy-3-methylbutanoate + NADP+ <-> (S)-2-Acetolactate + H+ + NADPH | cytosol | 1.1.1.86 | 224911.5.6472.peg | -
(S)-2-Acetolactate isomerase | (S)-2-Acetolactate <-> 2-Oxo-3-hydroxyisovalerate | cytosol | 5.4.99.3, 1.1.1.86 | 224911.5.6472.peg | -
ketol-acid reductoisomerase (2,3-dihydroxy-3-methylbutanoate) | (R)-2,3-Dihydroxy-3-methylbutanoate + NADP+ <-> 2-Oxo-3-hydroxyisovalerate + H+ + NADPH | cytosol | 1.1.1.86 | 224911.5.6472.peg | -
2-Methylacetyl-CoA thiolase | 2-methylacetoacetyl-CoA(4-) + CoA -> Acetyl-CoA + Propanoyl-CoA | cytosol | 2.3.1.16 | AAV28_RS27800 or AAV28_RS16250 or AAV28_RS36075 or AAV28_RS08550 or AAV28_RS16125 or AAV28_RS02660 or AAV28_RS34045 or AAV28_RS36140 | -
Methylmalonyl Coenzyme A Decarboxylase | H+ + (S)-methylmalonyl-CoA(5-) -> CO2 + Propanoyl-CoA | cytosol | 4.1.1.9 | AAV28_RS10440 | -
methylmalonate-semialdehyde dehydrogenase (malonic semialdehyde) | CoA + 3-oxopropanoate + NAD+ -> Acetyl-CoA + CO2 + NADH | cytosol | 1.2.1.27 | mmsA [AAV28_RS07250] or AAV28_RS16275 | -
3-oxoacid CoA-transferase (Succinyl-CoA: acetoacetate) | Acetoacetate + Succinyl-CoA -> Acetoacetyl-CoA + Succinate | cytosol | 2.8.3.5 | AAV28_RS32485 or AAV28_RS32490 | -